Organism: Solanum tuberosum
Source: MapMan bin assignment (PLAZA 5.0)

Genes assigned to this bin (4):
- LOC102579124 (heat shock factor protein HSF8)
- LOC102584067 (heat stress transcription factor A-1b-like)
- LOC102584069 (heat stress transcription factor A-1)
- PGSC0003DMG400017846

MapMan bin: External stimuli response > temperature > heat response > transcriptional regulator (HsfA1)
Identifier: 26.4.2.1
Parent bin: External stimuli response > temperature > heat response
